Organism: Ceratobasidium theobromae. Proteins placed by automatic annotation (unreviewed entries).

Sub-pathway: 5-amino-1-(5-phospho-D-ribosyl)imidazole from N(2)-formyl-N(1)-(5-phospho-D-ribosyl)glycinamide
Step 1 of 2: phosphoribosylformylglycinamidine synthase (EC 6.3.5.3). Genes: CTheo_1433 (A0A5N5QTQ0)
  N(2)-formyl-N(1)-(5-phospho-beta-D-ribosyl)glycinamide + L-glutamine + ATP + H2O = 2-formamido-N(1)-(5-O-phospho-beta-D-ribosyl)acetamidine + L-glutamate + ADP + phosphate + H(+) [RHEA:17129]
Step 2 of 2: phosphoribosylformylglycinamidine cyclo-ligase (EC 6.3.3.1); phosphoribosylamine--glycine ligase (EC 6.3.4.13). Genes: CTheo_6693 (A0A5N5QED4)
  2-formamido-N(1)-(5-O-phospho-beta-D-ribosyl)acetamidine + ATP = 5-amino-1-(5-phospho-beta-D-ribosyl)imidazole + ADP + phosphate + H(+) [RHEA:23032]
  5-phospho-beta-D-ribosylamine + glycine + ATP = N(1)-(5-phospho-beta-D-ribosyl)glycinamide + ADP + phosphate + H(+) [RHEA:17453]

Sub-pathway: 5-amino-1-(5-phospho-D-ribosyl)imidazole-4-carboxylate from 5-amino-1-(5-phospho-D-ribosyl)imidazole (carboxylase route)
Step 1 of 1: phosphoribosylaminoimidazole carboxylase (EC 4.1.1.21). Genes: CTheo_1248 (A0A5N5QW22)
  5-amino-1-(5-phospho-D-ribosyl)imidazole-4-carboxylate + H(+) = 5-amino-1-(5-phospho-beta-D-ribosyl)imidazole + CO2 [RHEA:10792]

Sub-pathway: 5-amino-1-(5-phospho-D-ribosyl)imidazole-4-carboxamide from 5-amino-1-(5-phospho-D-ribosyl)imidazole-4-carboxylate
Step 2 of 2: adenylosuccinate lyase (EC 4.3.2.2). Genes: CTheo_3715 (A0A5N5QM54)
  N(6)-(1,2-dicarboxyethyl)-AMP = fumarate + AMP [RHEA:16853]
  (2S)-2-[5-amino-1-(5-phospho-beta-D-ribosyl)imidazole-4-carboxamido]succinate = 5-amino-1-(5-phospho-beta-D-ribosyl)imidazole-4-carboxamide + fumarate [RHEA:23920]

Sub-pathway: IMP from 5-formamido-1-(5-phospho-D-ribosyl)imidazole-4-carboxamide
Step 1 of 1: IMP cyclohydrolase (EC 3.5.4.10); phosphoribosylaminoimidazolecarboxamide formyltransferase (EC 2.1.2.3). Genes: CTheo_4126 (A0A5N5QLJ0)
  IMP + H2O = 5-formamido-1-(5-phospho-D-ribosyl)imidazole-4-carboxamide [RHEA:18445]
  (6R)-10-formyltetrahydrofolate + 5-amino-1-(5-phospho-beta-D-ribosyl)imidazole-4-carboxamide = 5-formamido-1-(5-phospho-D-ribosyl)imidazole-4-carboxamide + (6S)-5,6,7,8-tetrahydrofolate [RHEA:22192]

Not placed at a step:
Other members. Genes: CTheo_2683 (A0A5N5QQJ6), CTheo_885 (A0A5N5QWV9)

Pathway: IMP biosynthesis via de novo pathway (purine metabolism) in Ceratobasidium theobromae.
